A KEGG organism pathway
Organism: Cervus canadensis (wapiti) (Eukaryotes > Animals > Mammals > Artiodactyla)
The steps and any description are KEGG's general ones. This genome's genes are matched to them by orthology.

[Reaction sequence 1]
1) Propanoyl-CoA => (S)-Methylmalonyl-CoA. ATP + Propanoyl-CoA + HCO3- <=> ADP + Orthophosphate + (S)-Methylmalonyl-CoA (R01859, EC 6.4.1.3). Catalysed by propionyl-CoA carboxylase alpha subunit: PCCA (122447653); propionyl-CoA carboxylase beta subunit: PCCB (122445296).
2) (S)-Methylmalonyl-CoA => (R)-Methylmalonyl-CoA. (R)-Methylmalonyl-CoA <=> (S)-Methylmalonyl-CoA (R02765, EC 5.1.99.1). Catalysed by methylmalonyl-CoA/ethylmalonyl-CoA epimerase: MCEE (122419722).
3) (R)-Methylmalonyl-CoA <=> Succinyl-CoA (R00833, EC 5.4.99.2). Catalysed by methylmalonyl-CoA mutase: MMUT (122429617).

[Reaction sequence 2 (genes listed for only part of it)]
1) D-Ribulose 1,5-bisphosphate => 2-Phosphoglycolate + 3-Phospho-D-glycerate. Reaction R03140. No gene is listed for this step.
2) 2-Phosphoglycolate => Glycolate. 2-Phosphoglycolate + H2O <=> Glycolate + Orthophosphate (R01334, EC 3.1.3.18). Catalysed by phosphoglycolate phosphatase: PGP (122433216).
3) Glycolate + Oxygen <=> Glyoxylate + Hydrogen peroxide (R00475, EC 1.1.3.15). Catalysed by (S)-2-hydroxy-acid oxidase: HAO1 (122448681), HAO2 (122435377).
4) Hydrogen peroxide => Oxygen. 2 Hydrogen peroxide <=> Oxygen + 2 H2O (R00009, EC 1.11.1.6). Catalysed by catalase: CAT (122449611).
5) From the product of step 3: Glyoxylate + L-Glutamate => 2-Oxoglutarate + Glycine. Glycine + 2-Oxoglutarate <=> Glyoxylate + L-Glutamate (R00372, EC 2.6.1.44). Catalysed by alanine-glyoxylate transaminase / serine-glyoxylate transaminase / serine-pyruvate transaminase: AGXT (122428409).
- Alternative to step 5: Glyoxylate => Glycine. L-Alanine + Glyoxylate <=> Pyruvate + Glycine (R00369, EC 2.6.1.44). Catalysed by alanine-glyoxylate transaminase / serine-glyoxylate transaminase / serine-pyruvate transaminase: AGXT.
6) Glycine => L-Serine. 5,10-Methylenetetrahydrofolate + Glycine + H2O <=> Tetrahydrofolate + L-Serine (R00945, EC 2.1.2.1). Catalysed by glycine hydroxymethyltransferase: SHMT1 (122444022), SHMT2 (122427446).
7) L-Serine + Glyoxylate <=> Hydroxypyruvate + Glycine (R00588, EC 2.6.1.45). Catalysed by alanine-glyoxylate transaminase / serine-glyoxylate transaminase / serine-pyruvate transaminase: AGXT.
8) Hydroxypyruvate => D-Glycerate. D-Glycerate + NAD+ <=> Hydroxypyruvate + NADH + H+ (R01388, EC 1.1.1.81). Catalysed by glyoxylate/hydroxypyruvate reductase: GRHPR (122452886). Alternatively: D-Glycerate + NADP+ <=> Hydroxypyruvate + NADPH + H+ (R01392, EC 1.1.1.79, 1.1.1.81). Catalysed by glyoxylate/hydroxypyruvate reductase: GRHPR.
9) D-Glycerate => 3-Phospho-D-glycerate. Reaction R01514. No gene is listed for this step.
10) From the product of step 7: Glycine => Ammonia. Glycine + Tetrahydrofolate + NAD+ <=> 5,10-Methylenetetrahydrofolate + Ammonia + CO2 + NADH + H+ (R01221, EC 1.4.1.27). Catalysed by glycine cleavage system P protein (glycine dehydrogenase): GLDC (122453186); dihydrolipoyl dehydrogenase: DLD (122438319); glycine cleavage system T protein (aminomethyltransferase): AMT (122424959); glycine cleavage system H protein: 122448859, GCSH (122420997), 122438399, 122441536, 122449970, 122452036, 122452278, 122453243, 122434906, 122434914, 122427182, 122428645.

[Reaction sequence 3 (genes listed for only part of it)]
1) Acetyl-CoA + Oxaloacetate <=> Citrate. Citrate + CoA <=> Acetyl-CoA + H2O + Oxaloacetate (R00351, EC 2.3.3.1). Catalysed by citrate synthase: CS (122427308).
2) Citrate <=> cis-Aconitate. Citrate <=> cis-Aconitate + H2O (R01325, EC 4.2.1.3). Catalysed by aconitate hydratase: ACO2 (122423078), 122453014.
3) cis-Aconitate <=> Isocitrate. Isocitrate <=> cis-Aconitate + H2O (R01900, EC 4.2.1.3). Catalysed by aconitate hydratase: ACO2, 122453014.
4) Isocitrate => Glyoxylate. Reaction R00479. No gene is listed for this step.
5) Acetyl-CoA + Glyoxylate => (S)-Malate. Reaction R00472 or R00473 then R10612. No gene is listed for this step.
6) (S)-Malate <=> Oxaloacetate. (S)-Malate + NAD+ <=> Oxaloacetate + NADH + H+ (R00342, EC 1.1.1.37). Catalysed by malate dehydrogenase: MDH1 (122441825); malate dehydrogenase: MDH2 (122433041).

[Further reactions]
- Acetyl-CoA => Acetoacetyl-CoA. 2 Acetyl-CoA <=> CoA + Acetoacetyl-CoA (R00238, EC 2.3.1.9). Catalysed by acetyl-CoA C-acetyltransferase: ACAT1 (122449485), ACAT2 (122433847).
- (2S)-Ethylmalonyl-CoA <=> (2R)-Ethylmalonyl-CoA (R09979, EC 5.1.99.1). Catalysed by methylmalonyl-CoA/ethylmalonyl-CoA epimerase: MCEE.
- Glycolate <=> Glyoxylate. Glycolate + NADP+ <=> Glyoxylate + NADPH + H+ (R00465, EC 1.1.1.79). Catalysed by glyoxylate/hydroxypyruvate reductase: GRHPR.
- L-Glutamate => L-Glutamine. ATP + L-Glutamate + Ammonia <=> ADP + Orthophosphate + L-Glutamine (R00253, EC 6.3.1.2). Catalysed by glutamine synthetase: 122434077, GLUL (122452055).
- Hydroxypyruvate <=> 2-Hydroxy-3-oxopropanoate (R01394, EC 5.3.1.22). Catalysed by hydroxypyruvate isomerase: HYI (122437096).
- D-Glycerate => 2-Phospho-D-glycerate. D-Glycerate + ATP <=> 2-Phospho-D-glycerate + ADP (R08572, EC 2.7.1.165). Catalysed by glycerate 2-kinase: GLYCTK (122424877).
- Acetate => Acetyl-CoA. ATP + Acetate + CoA <=> AMP + Diphosphate + Acetyl-CoA (R00235, EC 6.2.1.1). Catalysed by acetyl-CoA synthetase: ACSS1 (122447802), ACSS2 (122448092).
- 4-Hydroxy-2-oxoglutarate <=> Pyruvate + Glyoxylate (R00470, EC 4.1.3.16). Catalysed by 4-hydroxy-2-oxoglutarate aldolase: HOGA1 (122446094).
- N-Formylderivatives => Formate. L-Formylkynurenine + H2O <=> Formate + L-Kynurenine (R01959, EC 3.5.1.9). Catalysed by arylformamidase: AFMID (122437460).

[Compounds on the reference map, across all species]
Oxygen; CO2; Ammonia; Pyruvate; Acetyl-CoA; L-Glutamate; 2-Oxoglutarate; Hydrogen peroxide; Acetate; Oxaloacetate; Glycine; Succinate; Glyoxylate; Formate; L-Glutamine; L-Serine; Succinyl-CoA; Propanoyl-CoA; Glycerone phosphate; Butanoyl-CoA; (S)-Malate; Citrate; Glycolate; Hydroxypyruvate; 3-Phospho-D-glycerate; Oxalate; D-Glycerate; Glycolaldehyde; Isocitrate; Oxalyl-CoA; Acetoacetyl-CoA; cis-Aconitate; meso-Tartaric acid; 2-Phospho-D-glycerate; (S)-Methylmalonyl-CoA; Formyl-CoA; Crotonoyl-CoA; Pentanoyl-CoA; (R,R)-Tartaric acid; Dihydroxyfumarate; 2-Phosphoglycolate; 4-Hydroxy-2-oxoglutarate; 2-Hydroxy-3-oxopropanoate; D-Ribulose 1,5-bisphosphate; (R)-Methylmalonyl-CoA; Ethylene glycol; Mesaconate; 3-Ethylmalate; 3-Oxalomalate; 3-Propylmalate; Formyl phosphate; 2-Hydroxy-3-oxoadipate; 2-Hydroxy-3-oxosuccinate; trans-2,3-Epoxysuccinate; (R)-3-Hydroxybutanoyl-CoA; L-threo-3-Methylaspartate; L-Malyl-CoA; L-erythro-3-Methylmalyl-CoA; 2-Methylfumaryl-CoA; N-Formylderivatives; (2S)-Ethylmalonyl-CoA; (2S)-Methylsuccinyl-CoA; (2R)-Ethylmalonyl-CoA; D-Ribulose 1-phosphate

This pathway is Glyoxylate and dicarboxylate metabolism - Cervus canadensis (wapiti).
KEGG pathway ccad00630
Class: Metabolism > Carbohydrate metabolism

[Modules complete in this genome]
- Propanoyl-CoA metabolism, propanoyl-CoA => succinyl-CoA (M00741)
- Glycine cleavage system (M00621)

[Related pathways]
- Glycolysis / Gluconeogenesis; Citrate cycle (TCA cycle); Pentose phosphate pathway; Ascorbate and aldarate metabolism; Fatty acid degradation; Purine metabolism; Alanine, aspartate and glutamate metabolism; Glycine, serine and threonine metabolism; Pyruvate metabolism; Vitamin B6 metabolism; Nitrogen metabolism
